EMBL GEMs Maribacter forsetii DSM 18668: Valine, leucine, and isoleucine metabolism
Organism: Maribacter forsetii DSM 18668
16 reactions and 15 genes.
The model file names no subsystems; reactions are grouped by the subsystem or pathway that their identifiers have in BiGG, VMH, KEGG or MetaCyc, so a group may be only a fragment of its pathway.

reaction | equation | compartment | EC | gene rule | PMID
3HBCOAHL: 3-hydroxyisobutyryl-CoA hydrolase | H2O + (S)-3-Hydroxyisobutyryl-CoA → CoA + H+ + 3-Hydroxy-2-methylpropanoate | cytosol | 3.1.2.4 | - | -
ACLS: Acetolactate synthase | H+ + 2 Pyruvate → (S)-2-Acetolactate + CO2 | cytosol | 2.2.1.6 | WP_036153902.1 and WP_036153906.1 | -
KARA1: Ketol-acid reductoisomerase (2,3-dihydroxy-3-methylbutanoate) | (R)-2,3-Dihydroxy-3-methylbutanoate + NADP+ ⇌ (S)-2-Acetolactate + H+ + NADPH | cytosol | 1.1.1.86 | WP_036153909.1 | -
ACOADH2: Acyl CoA dehydrogenase  isobutyryl CoA | O2 + 2 Isobutyryl-CoA → 2 H2O + 2 2-Methylprop-2-enoyl-CoA | cytosol | 1.3.99.2 | WP_036155123.1 | -
ILETA: Isoleucine transaminase | 2-Oxoglutarate + L-Isoleucine ⇌ (S)-3-Methyl-2-oxopentanoate + L-Glutamate | cytosol | 2.6.1.42 | WP_036152786.1 or WP_036154075.1 | -
LEUTA: Leucine transaminase | 2-Oxoglutarate + L-Leucine ⇌ 4-Methyl-2-oxopentanoate + L-Glutamate | cytosol | 2.6.1.67 | WP_036152786.1 or WP_036154075.1 | -
VALTA: Valine transaminase | 2-Oxoglutarate + L-Valine ⇌ 3-Methyl-2-oxobutanoate + L-Glutamate | cytosol | 2.6.1.6 | WP_036152786.1 or WP_036154075.1 | -
IPPS: 2-isopropylmalate synthase | 3-Methyl-2-oxobutanoate + Acetyl-CoA + H2O → 3-Carboxy-3-hydroxy-4-methylpentanoate + CoA + H+ | cytosol | 2.3.3.13 | WP_036153923.1 or WP_036158270.1 | -
IPPMIb: 2-isopropylmalate hydratase | 2-Isopropylmaleate + H2O ⇌ 3-Carboxy-3-hydroxy-4-methylpentanoate | cytosol | 4.2.1.33 | WP_036153927.1 or (WP_036153925.1 and WP_036153927.1) | -
IPMD: 3-isopropylmalate dehydrogenase | 3-Carboxy-2-hydroxy-4-methylpentanoate + NAD+ → 3-Carboxy-4-methyl-2-oxopentanoate + H+ + NADH | cytosol | 1.1.1.85 | WP_036153921.1 or WP_036154820.1 | -
OMCDC: 2-Oxo-4-methyl-3-carboxypentanoate decarboxylation | 3-Carboxy-4-methyl-2-oxopentanoate + H+ → 4-Methyl-2-oxopentanoate + CO2 | cytosol | 1.1.1.85 | none (spontaneous) | -
IPPMIa: 3-isopropylmalate dehydratase | 3-Carboxy-2-hydroxy-4-methylpentanoate ⇌ 2-Isopropylmaleate + H2O | cytosol | 4.2.1.33 | WP_036153927.1 or (WP_036153925.1 and WP_036153927.1) | -
THRD_L: L-threonine deaminase | L-Threonine → 2-Oxobutanoate + Ammonium | cytosol | 4.3.1.19 | WP_036153911.1 or WP_036157158.1 or WP_036158010.1 | -
ACHBS: 2-aceto-2-hydroxybutanoate synthase | 2-Oxobutanoate + H+ + Pyruvate → (S)-2-Aceto-2-hydroxybutanoate + CO2 | cytosol | 2.2.1.6 | WP_036153902.1 and WP_036153906.1 | -
KARA2: Ketol-acid reductoisomerase (2-Acetolactate) | (S)-2-Aceto-2-hydroxybutanoate + H+ + NADPH ⇌ (R)-2,3-Dihydroxy-3-methylpentanoate + NADP+ | cytosol | 1.1.1.86 | WP_036153909.1 | -
DHAD2: Dihydroxy-acid dehydratase (2,3-dihydroxy-3-methylpentanoate) | (R)-2,3-Dihydroxy-3-methylpentanoate → (S)-3-Methyl-2-oxopentanoate + H2O | cytosol | 4.2.1.9 | - | -

Genes: WP_036153902.1, WP_036153906.1, WP_036155123.1, WP_036152786.1, WP_036154075.1, WP_036153921.1, WP_036154820.1, WP_036153927.1, WP_036153925.1, WP_036153923.1, WP_036158270.1, WP_036153909.1, WP_036153911.1, WP_036157158.1, WP_036158010.1